L-valine degradation in Botrytis fragariae

Class: Amino-acid degradation. Proteins placed by automatic annotation (unreviewed entries).

Member: 3-hydroxyisobutyrate dehydrogenase (EC 1.1.1.31). Genes: Bfra_005885 (A0A8H6AS73)
  3-hydroxy-2-methylpropanoate + NAD(+) = 2-methyl-3-oxopropanoate + NADH + H(+) [RHEA:17681]
